Organism: Homo sapiens
Evidence: text mining, prediction, high-throughput screens or automatic expansion of pathway diagrams; not curated as such by hand

Text-mined or predicted regulation:
- EGF (Pro-epidermal growth factor) acts on [this gene product] [Sparser; PMID 31358736]
- Transcription factors without a cited paper, each regulates transcription of [this gene product]: CTCF [ENCODE-proximal, PAZAR, DoRothEA confidence D]; E2F4, ETS1, FOS, FOXP1 [PAZAR, DoRothEA confidence D]; TFAP2C [JASPAR, PAZAR, DoRothEA confidence C]
- Phosphorylation at Thr242 by [this gene product] [REACH; PMID 31358736]; EGF [Sparser; PMID 31358736]

Target: NCKIPSD
Identifier: Q9NZQ3
Protein name: NCK-interacting protein with SH3 domain